Pyruvate metabolism in Aliterella atlantica CENA595
Subsystem of EMBL GEMs Aliterella atlantica CENA595, a genome-scale metabolic model of Aliterella atlantica CENA595. It holds 8 reactions and 7 genes.
The model file names no subsystems; reactions are grouped by the subsystem or pathway that their identifiers have in BiGG, VMH, KEGG or MetaCyc, so a group may be only a fragment of its pathway.

1. Acetate kinase (ACKr), EC 2.7.2.15
   Acetate + ATP ⇌ Acetyl phosphate + ADP  (cytosol)
   Genes: WP_045055260.1 or WP_045056923.1

2. Phosphotransacetylase (PTAr), EC 2.3.1.8
   Acetyl-CoA + Phosphate ⇌ Acetyl phosphate + CoA  (cytosol)
   Genes: WP_045055276.1

3. Acetyl-CoA synthetase (ACS), EC 6.2.1.1
   Acetate + ATP + CoA → Acetyl-CoA + AMP + Diphosphate  (cytosol)
   Genes: WP_045054630.1

4. Alcohol dehydrogenase (ethanol) (ALCD2x), EC 1.1.1.71
   Ethanol + NAD+ ⇌ Acetaldehyde + H+ + NADH  (cytosol)
   Genes: WP_045054580.1

5. Aldose reductase (acetol) (ALR3)
   Acetol + H+ + NADPH → (S)-Propane-1,2-diol + NADP+  (cytosol)

6. Lactate racemase (LacR), EC 5.1.2.1
   L-Lactate ⇌ D-Lactate  (cytosol)

7. D-lactate dehydrogenase (LDH_D), EC 1.1.1.28
   D-Lactate + NAD+ ⇌ H+ + NADH + Pyruvate  (cytosol)
   Genes: WP_045054299.1

8. D-Lactaldehyde NAD+ oxidoreductase (glutathione-formylating) (LALDO)
   Reduced glutathione + D-Lactaldehyde + NAD+ ⇌ H+ + (R)-S-Lactoylglutathione + NADH  (cytosol)
   Genes: WP_045054580.1 or WP_045055139.1

Genes: WP_045055260.1, WP_045056923.1, WP_045054630.1, WP_045054580.1, WP_045055139.1, WP_045054299.1, WP_045055276.1